Organism: Aquilegia oxysepala
Source: MapMan bin assignment (PLAZA 5.0)

Genes assigned to this bin (7):
Aqoxy2G03653 Aqoxy3G02172 Aqoxy4G02162 Aqoxy5G02301 Aqoxy6G00062 Aqoxy7G01592 Aqoxy7G03830

MapMan bin: Vesicle trafficking > endocytic trafficking > ubiquitylated cargo adaptation > ubiquitin adaptor protein (TOL)
Identifier: 22.4.3.1
Parent bin: Vesicle trafficking > endocytic trafficking > ubiquitylated cargo adaptation
